MapMan bin: Protein modification > phosphorylation > protein aspartate phosphatase superfamily > FCP phosphatase families
Species: Tripterygium wilfordii
Database: MapMan bin assignment (PLAZA 5.0)
Identifier: 18.4.26.1
Parent bin: Protein modification > phosphorylation > protein aspartate phosphatase superfamily
Child terms with annotated genes: Protein modification > phosphorylation > protein aspartate phosphatase superfamily > FCP phosphatase families > subcluster B phosphatase (4); Protein modification > phosphorylation > protein aspartate phosphatase superfamily > FCP phosphatase families > subcluster D phosphatase (2); Protein modification > phosphorylation > protein aspartate phosphatase superfamily > FCP phosphatase families > subcluster E phosphatase (4); Protein modification > phosphorylation > protein aspartate phosphatase superfamily > FCP phosphatase families > subcluster G phosphatase (2); Protein modification > phosphorylation > protein aspartate phosphatase superfamily > FCP phosphatase families > subcluster H/CPL1-2 phosphatase (3); Protein modification > phosphorylation > protein aspartate phosphatase superfamily > FCP phosphatase families > subcluster H/CPL3-4 phosphatase (4); Protein modification > phosphorylation > protein aspartate phosphatase superfamily > FCP phosphatase families > subcluster I phosphatase (5); Protein modification > phosphorylation > protein aspartate phosphatase superfamily > FCP phosphatase families > subcluster J phosphatase (1)

Protein modification > phosphorylation > protein aspartate phosphatase superfamily > FCP phosphatase families > subcluster B phosphatase (4):
- TWI09G1026
- TWI18G0246
- TWI53G0651
- TWI75G1530

Protein modification > phosphorylation > protein aspartate phosphatase superfamily > FCP phosphatase families > subcluster D phosphatase (2):
TWI09G1552, TWI53G2106

Protein modification > phosphorylation > protein aspartate phosphatase superfamily > FCP phosphatase families > subcluster E phosphatase (4):
TWI09G0042, TWI74G0235, TWI73G0476, TWI53G0970

Protein modification > phosphorylation > protein aspartate phosphatase superfamily > FCP phosphatase families > subcluster G phosphatase (2):
TWI38G1202, TWI39G0456

Protein modification > phosphorylation > protein aspartate phosphatase superfamily > FCP phosphatase families > subcluster H/CPL1-2 phosphatase (3):
- TWI38G1276
- TWI53G0360
- TWI63G0661

Protein modification > phosphorylation > protein aspartate phosphatase superfamily > FCP phosphatase families > subcluster H/CPL3-4 phosphatase (4):
TWI32G1214 TWI75G1568 TWI63G1431 TWI36G0606

Protein modification > phosphorylation > protein aspartate phosphatase superfamily > FCP phosphatase families > subcluster I phosphatase (5):
- TWI53G1141
- TWI53G0240
- TWI81G1023
- TWI32G0665
- TWI09G0140

Protein modification > phosphorylation > protein aspartate phosphatase superfamily > FCP phosphatase families > subcluster J phosphatase (1):
- TWI59G0454
